One subsystem of EMBL GEMs Spirulina major PCC 6313, a genome-scale metabolic model of Spirulina major PCC 6313: 11 reactions and 5 genes.
The model file names no subsystems; reactions are grouped by the subsystem or pathway that their identifiers have in BiGG, VMH, KEGG or MetaCyc, so a group may be only a fragment of its pathway.

- Acetate + ATP ⇌ Acetyl phosphate + ADP in the cytosol. Acetate kinase (EC 2.7.2.15), no gene assigned.
- Acetyl-CoA + Phosphate ⇌ Acetyl phosphate + CoA in the cytosol. Phosphotransacetylase (EC 2.3.1.8), encoded by WP_072622156.1.
- Acetate + ATP + CoA → Acetyl-CoA + AMP + Diphosphate in the cytosol. Acetyl-CoA synthetase (EC 6.2.1.1), encoded by WP_072619338.1.
- Acetaldehyde + CoA + NAD+ ⇌ Acetyl-CoA + H+ + NADH in the cytosol. Acetaldehyde dehydrogenase (acetylating) (EC 1.2.1.10), encoded by WP_072621345.1.
- Acetyl-CoA + 2 H+ + 2 NADH → CoA + Ethanol + 2 NAD+ in the cytosol. Acetaldehyde dehydrogenase, encoded by WP_072621345.1.
- Ethanol + NAD+ ⇌ Acetaldehyde + H+ + NADH in the cytosol. Alcohol dehydrogenase (ethanol) (EC 1.1.1.71), encoded by WP_072621345.1 or WP_072622221.1 or WP_072623288.1.
- Acetaldehyde + H+ + NADH → Ethanol + NAD+ in the cytosol. Alcohol dehydrogenase  reverse rxn  acetaldehyde   ethanol (EC 1.1.1.71), encoded by WP_072621345.1.
- Acetate + Succinyl-CoA ⇌ Acetyl-CoA + Succinate in the cytosol. Succinyl-CoA:acetate CoA transferase (EC 2.8.3.18), no gene assigned.
- Acetol + H+ + NADPH → (S)-Propane-1,2-diol + NADP+ in the cytosol. Aldose reductase (acetol), no gene assigned.
- L-Lactate ⇌ D-Lactate in the cytosol. Lactate racemase (EC 5.1.2.1), no gene assigned.
- Reduced glutathione + D-Lactaldehyde + NAD+ ⇌ H+ + (R)-S-Lactoylglutathione + NADH in the cytosol. D-Lactaldehyde NAD+ oxidoreductase (glutathione-formylating), encoded by WP_072622221.1 or WP_072623288.1.

Subsystem: Pyruvate metabolism